L-leucine biosynthesis in Gordonibacter urolithinfaciens

Class: Amino-acid biosynthesis. Proteins placed by automatic annotation (unreviewed entries).

Sub-pathway: L-leucine from 3-methyl-2-oxobutanoate
Step 1 of 4: 2-isopropylmalate synthase (EC 2.3.3.13). Genes: leuA (GO738_12195, A0A6N8IJL1)
  3-methyl-2-oxobutanoate + acetyl-CoA + H2O = (2S)-2-isopropylmalate + CoA + H(+) [RHEA:21524]
Step 2 of 4: 3-isopropylmalate dehydratase (EC 4.2.1.33). Genes: leuD (GO738_00795, A0A423UH70), leuC (GO738_00790, A0A6N8IDQ3)
  (2R,3S)-3-isopropylmalate = (2S)-2-isopropylmalate [RHEA:32287]
Step 3 of 4: 3-isopropylmalate dehydrogenase (EC 1.1.1.85). Genes: leuB (GO738_00800, A0A6N8IDB6)
  (2R,3S)-3-isopropylmalate + NAD(+) = 4-methyl-2-oxopentanoate + CO2 + NADH [RHEA:32271]
Step 4 of 4: branched-chain-amino-acid transaminase (EC 2.6.1.42). Genes: ilvE (GO738_00390, A0A6N8ID52)
  L-valine + 2-oxoglutarate = 3-methyl-2-oxobutanoate + L-glutamate [RHEA:24813]
  L-isoleucine + 2-oxoglutarate = (S)-3-methyl-2-oxopentanoate + L-glutamate [RHEA:24801]
  L-leucine + 2-oxoglutarate = 4-methyl-2-oxopentanoate + L-glutamate [RHEA:18321]
